Phocaeicola dorei JR03
======================

Carbohydrate-active enzymes of this genome, by CAZy family (locus or protein name [GenBank protein]).
Taxonomy ID: 357276
Lineage: cellular organisms; Bacteria; Pseudomonadati; FCB group; Bacteroidota/Chlorobiota group; Bacteroidota; Bacteroidia; Bacteroidales; Bacteroidaceae; Phocaeicola
Glycoside Hydrolases (GH) in 227 proteins; GlycosylTransferases (GT) in 103 proteins; Polysaccharide Lyases (PL) in 11 proteins; Carbohydrate Esterases (CE) in 24 proteins; Carbohydrate-Binding Modules (CBM) in 30 proteins

GH2 (22): GN307_16265 [QJR65022.1]; GN307_03470 [QJR62726.1]; GN307_17425 [QJR65228.1]; GN307_02865 [QJR62620.1]; GN307_16290 [QJR65027.1]; GN307_08530 [QJR63637.1]; GN307_08525 [QJR63636.1]; GN307_13910 [QJR64590.1]; GN307_17545 [QJR65252.1]; GN307_03475 [QJR62727.1]; GN307_18175 [QJR65363.1]; GN307_03295 [QJR62695.1]; GN307_00815 [QJR62246.1]; GN307_05400 [QJR63073.1]; GN307_18665 [QJR65452.1]; GN307_05615 [QJR63113.1]; GN307_09595 [QJR63836.1]; GN307_21250 [QJR65908.1]; GN307_19285 [QJR65554.1]; GN307_22190 [QJR66081.1]; GN307_19620 [QJR65615.1]; GN307_20475 [QJR65768.1]
GH2+CBM32 (1): GN307_19900 [QJR65664.1]
GH2+CBMnc (1): GN307_20535 [QJR65780.1]
GH2+GH2 (1): GN307_02915 [QJR62628.1]
GH3 (5): GN307_17225 [QJR65195.1]; GN307_17315 [QJR65209.1]; GN307_14425 [QJR64682.1]; GN307_21865 (BglX) [QJR66350.1]; GN307_22245 [QJR66092.1]
GH5 (1): GN307_14475 [QJR64690.1]
GH10 (1): GN307_16710 [QJR65103.1]
GH13 (4): GN307_10270 (PulA) [QJR63956.1]; GN307_00940 [QJR62270.1]; GN307_11585 [QJR64188.1]; GN307_15600 [QJR64897.1]
GH13+CBM58+GH13 (1): GN307_00895 [QJR62262.1]
GH15 (1): GN307_11200 [QJR64118.1]
GH16 (2): GN307_06965 [QJR63348.1]; GN307_16720 [QJR65105.1]
GH18 (1): GN307_00330 [QJR62159.1]
GH20 (9): GN307_11125 [QJR64103.1]; GN307_05535 [QJR63098.1]; GN307_16305 [QJR65030.1]; GN307_16285 [QJR65026.1]; GN307_12305 (fragment) [QJR64314.1]; GN307_16275 [QJR65024.1]; GN307_16995 [QJR65154.1]; GN307_19290 [QJR65555.1]; GN307_22445 [QJR66129.1]
GH23 (2): GN307_06295 [QJR63237.1]; GN307_19610 [QJR66337.1]
GH23+CBM50 (1): GN307_04035 [QJR62831.1]
GH24 (3): GN307_02985 [QJR62641.1]; GN307_01980 [QJR62462.1]; GN307_20810 [QJR65827.1]
GH25 (1): GN307_05985 [QJR63179.1]
GH26 (1): GN307_14450 [QJR64686.1]
GH27+CBM35 (1): GN307_19805 [QJR65648.1]
GH28 (15): GN307_17570 [QJR65257.1]; GN307_17360 [QJR65218.1]; GN307_02860 [QJR62619.1]; GN307_05385 [QJR63070.1]; GN307_02745 [QJR62596.1]; GN307_17135 [QJR65182.1]; GN307_17165 [QJR65187.1]; GN307_04405 [QJR62898.1]; GN307_17715 [QJR65283.1]; GN307_17555 [QJR65254.1]; GN307_08890 [QJR63704.1]; GN307_02870 [QJR66164.1]; GN307_08970 [QJR66227.1]; GN307_17150 [QJR66307.1]; GN307_20395 [QJR65753.1]
GH28+GH43 (1): GN307_03345 [QJR62703.1]
GH29 (9): GN307_12315 [QJR64316.1]; GN307_12335 (fragment) [QJR64319.1]; GN307_17070 [QJR65169.1]; GN307_00205 [QJR62135.1]; GN307_17710 [QJR65282.1]; GN307_15850 [QJR64942.1]; GN307_02715 [QJR62590.1]; GN307_21500 [QJR65955.1]; GN307_19280 [QJR65553.1]
GH30 (1): GN307_20430 [QJR65760.1]
GH31 (3): GN307_03480 [QJR62728.1]; GN307_16975 [QJR65150.1]; GN307_09700 [QJR63854.1]
GH32 (1): GN307_02515 [QJR62556.1]
GH35+CBM32 (1): GN307_19075 [QJR65513.1]
GH36 (4): GN307_17180 [QJR65188.1]; GN307_21505 [QJR65956.1]; GN307_19920 [QJR65668.1]; GN307_19885 [QJR65661.1]
GH42 (1): GN307_17535 [QJR65250.1]
GH43 (11): GN307_16705 [QJR65102.1]; GN307_05650 [QJR63119.1]; GN307_17720 [QJR65284.1]; GN307_03360 [QJR62706.1]; GN307_03275 [QJR62691.1]; GN307_05655 [QJR63120.1]; GN307_21275 [QJR65913.1]; GN307_19130 [QJR65524.1]; GN307_19135 [QJR65525.1]; GN307_21305 [QJR65918.1]; GN307_21960 [QJR66041.1]
GH43+CBM91 (11): GN307_17110 [QJR65177.1]; GN307_16700 [QJR65101.1]; GN307_02905 [QJR62626.1]; GN307_03280 [QJR62692.1]; GN307_16780 [QJR65116.1]; GN307_16680 [QJR65097.1]; GN307_04395 [QJR62896.1]; GN307_03290 [QJR62694.1]; GN307_03430 [QJR62720.1]; GN307_19880 [QJR65660.1]; GN307_20525 [QJR65778.1]
GH43+CBM91+GH28 (1): GN307_02725 [QJR62592.1]
GH43+CBM91+GH43 (1): GN307_19140 [QJR65526.1]
GH43+GH43 (1): GN307_19085 [QJR65515.1]
GH43+GH43+CBMnc (1): GN307_17540 [QJR65251.1]
GH51 (4): GN307_21270 [QJR65912.1]; GN307_17175 [QJR66308.1]; GN307_19080 [QJR65514.1]; GN307_15860 [QJR66299.1]
GH53 (1): GN307_00890 [QJR62261.1]
GH57 (1): GN307_09245 [QJR63770.1]
GH63 (2): GN307_18180 [QJR65364.1]; GN307_00810 [QJR62245.1]
GH67 (1): GN307_16670 [QJR65095.1]
GH73 (1): GN307_12875 [QJR64414.1]
GH73+CBM50+CBM50 (1): GN307_06215 [QJR63222.1]
GH78 (4): GN307_08965 [QJR63717.1]; GN307_08260 [QJR63587.1]; GN307_17510 [QJR65245.1]; GN307_19090 [QJR65516.1]
GH78+GH33 (1): GN307_08245 [QJR63584.1]
GH84 (1): GN307_04860 [QJR62978.1]
GH88 (5): GN307_02770 [QJR62601.1]; GN307_17270 [QJR65202.1]; GN307_03335 [QJR62701.1]; GN307_17105 [QJR65176.1]; GN307_03300 [QJR62696.1]
GH89 (2): GN307_03715 [QJR62772.1]; GN307_20365 [QJR65748.1]
GH92 (9): GN307_16270 [QJR65023.1]; GN307_17230 [QJR65196.1]; GN307_19760 [QJR65639.1]; GN307_19740 [QJR65636.1]; GN307_20390 [QJR65752.1]; GN307_20400 [QJR65754.1]; GN307_19380 [QJR65572.1]; GN307_19745 [QJR65637.1]; GN307_19950 [QJR65674.1]
GH95 (5): GN307_08230 [QJR63582.1]; GN307_16820 [QJR65122.1]; GN307_09910 [QJR63892.1]; GN307_00305 [QJR62154.1]; GN307_19945 [QJR65673.1]
GH97 (9): GN307_17260 [QJR65201.1]; GN307_17185 (fragment) [QJR65189.1]; GN307_00935 [QJR62269.1]; GN307_17115 [QJR65178.1]; GN307_19930 [QJR65670.1]; GN307_21285 [QJR66348.1]; GN307_19690 [QJR65629.1]; GN307_21965 [QJR66042.1]; GN307_17235 [QJR66309.1]
GH105 (6): GN307_08235 [QJR63583.1]; GN307_03395 [QJR62713.1]; GN307_03770 [QJR62783.1]; GN307_17350 [QJR65216.1]; GN307_17530 [QJR65249.1]; GN307_00560 [QJR62198.1]
GH105+GH154 (1): GN307_19175 [QJR66333.1]
GH106 (4): GN307_08535 [QJR63638.1]; GN307_17430 [QJR65229.1]; GN307_03310 [QJR62698.1]; GN307_17575 [QJR65258.1]
GH106+GH28 (1): GN307_17525 [QJR65248.1]
GH109 (3): GN307_18425 [QJR65410.1]; GN307_04680 [QJR62942.1]; GN307_19640 [QJR65619.1]
GH110 (1): GN307_05965 (GlaB) [QJR63175.1]
GH115 (4): GN307_03270 [QJR62690.1]; GN307_16675 [QJR65096.1]; GN307_17365 [QJR65219.1]; GN307_20480 [QJR65769.1]
GH117 (1): GN307_12300 [QJR64313.1]
GH123 (1): GN307_05495 [QJR63090.1]
GH127 (3): GN307_08250 [QJR63585.1]; GN307_21955 [QJR66040.1]; GN307_20515 [QJR65776.1]
GH130 (2): GN307_14445 [QJR64685.1]; GN307_19680 [QJR65627.1]
GH133 (1): GN307_09235 [QJR63768.1]
GH136 (1): GN307_19585 [QJR65609.1]
GH137 (1): GN307_02910 [QJR62627.1]
GH137+GH2+CBM57+CBM97 (1): GN307_08485 [QJR63629.1]
GH138 (1): GN307_08470 [QJR66223.1]
GH139 (1): GN307_08545 [QJR63640.1]
GH140 (2): GN307_03365 [QJR62707.1]; GN307_08240 [QJR66221.1]
GH141 (2): GN307_09705 [QJR63855.1]; GN307_08255 [QJR63586.1]
GH143+GH142 (1): GN307_08960 [QJR63716.1]
GH144 (1): GN307_21860 [QJR66025.1]
GH146 (5): GN307_17125 [QJR65180.1]; GN307_04640 [QJR62936.1]; GN307_20505 [QJR65774.1]; GN307_20520 [QJR65777.1]; GN307_19055 [QJR65509.1]
GH154 (2): GN307_03305 [QJR62697.1]; GN307_03340 [QJR62702.1]
GH171 (1): GN307_16350 [QJR65038.1]
GH175 (1): GN307_18555 [QJR65433.1]
GH182 (2): GN307_06585 [QJR63283.1]; GN307_05660 [QJR63121.1]
GT1 (1): GN307_09960 [QJR63902.1]
GT2 (37): GN307_15455 [QJR64869.1]; GN307_11010 [QJR64083.1]; GN307_11025 [QJR64086.1]; GN307_15515 [QJR64880.1]; GN307_15480 [QJR64873.1]; GN307_15735 [QJR64920.1]; GN307_08675 [QJR63662.1]; GN307_15485 [QJR64874.1]; GN307_15760 [QJR64925.1]; GN307_08010 [QJR63544.1]; GN307_16555 [QJR65072.1]; GN307_08200 [QJR63577.1]; GN307_08645 [QJR63657.1]; GN307_08595 [QJR63648.1]; GN307_15460 [QJR64870.1]; GN307_08640 [QJR63656.1]; GN307_08655 [QJR63659.1]; GN307_08300 [QJR63595.1]; GN307_05855 [QJR63154.1]; GN307_15465 [QJR64871.1]; GN307_11015 [QJR64084.1]; GN307_15545 [QJR64886.1]; GN307_08305 [QJR63596.1]; GN307_07070 [QJR63369.1]; GN307_15510 [QJR64879.1]; GN307_08605 [QJR63650.1]; GN307_15555 [QJR64888.1]; GN307_09805 [QJR63874.1]; GN307_08610 [QJR63651.1]; GN307_21670 [QJR65987.1]; GN307_19245 [QJR65546.1]; GN307_21415 [QJR65938.1]; GN307_21695 [QJR65992.1]; GN307_21085 [QJR66347.1]; GN307_21650 [QJR65983.1]; GN307_11850 [QJR66255.1]; GN307_21685 [QJR65990.1]
GT3 (1): GN307_12115 [QJR64282.1]
GT4 (34): GN307_15520 [QJR64881.1]; GN307_11830 [QJR64237.1]; GN307_08570 [QJR63644.1]; GN307_11040 [QJR64088.1]; GN307_08320 [QJR63598.1]; GN307_15765 [QJR64926.1]; GN307_01770 [QJR62423.1]; GN307_01795 [QJR62428.1]; GN307_15525 [QJR64882.1]; GN307_09240 [QJR63769.1]; GN307_14870 (fragment) [QJR64759.1]; GN307_09790 [QJR63871.1]; GN307_07080 [QJR63371.1]; GN307_08360 [QJR63606.1]; GN307_11820 [QJR64235.1]; GN307_11045 [QJR64089.1]; GN307_15535 [QJR64884.1]; GN307_08600 [QJR63649.1]; GN307_15750 [QJR64923.1]; GN307_15745 [QJR64922.1]; GN307_08625 [QJR63653.1]; GN307_14910 [QJR64767.1]; GN307_15550 [QJR64887.1]; GN307_08345 [QJR63603.1]; GN307_08670 [QJR63661.1]; GN307_07075 [QJR63370.1]; GN307_15505 [QJR64878.1]; GN307_09810 [QJR63875.1]; GN307_08650 [QJR63658.1]; GN307_08615 [QJR66225.1]; GN307_21665 [QJR65986.1]; GN307_21075 [QJR65875.1]; GN307_11035 [QJR66251.1]; GN307_21080 [QJR65876.1]
GT5 (1): GN307_09560 (fragment) [QJR63829.1]
GT11 (4): GN307_10900 [QJR64064.1]; GN307_14885 [QJR64762.1]; GN307_11845 [QJR64239.1]; GN307_09800 [QJR63873.1]
GT14 (2): GN307_15740 [QJR64921.1]; GN307_21660 [QJR65985.1]
GT19 (1): GN307_04060 (LpxB) [QJR62835.1]
GT20 (1): GN307_11205 [QJR64119.1]
GT26 (3): GN307_11815 [QJR64234.1]; GN307_01820 [QJR62432.1]; GN307_14865 [QJR64758.1]
GT28 (1): GN307_01015 (MurG) [QJR62284.1]
GT30 (1): GN307_01480 [QJR62366.1]
GT32 (1): GN307_08620 [QJR63652.1]
GT35 (2): GN307_06510 (GlgP) [QJR63270.1]; GN307_12110 (GlgP) [QJR64281.1]
GT51 (2): GN307_11665 [QJR64204.1]; GN307_11705 (MtgA) [QJR64212.1]
GT97 (1): GN307_09765 [QJR63866.1]
GT111 (1): GN307_15475 [QJR64872.1]
GT119 (2): GN307_03560 [QJR62744.1]; GN307_01020 [QJR62285.1]
GTnc (7): GN307_15490 [QJR64875.1]; GN307_14560 [QJR64702.1]; GN307_21070 [QJR65874.1]; GN307_21625 [QJR65978.1]; GN307_21055 [QJR65871.1]; GN307_21655 [QJR65984.1]; GN307_21680 [QJR65989.1]
PL1 (2): GN307_09630 [QJR63842.1]; GN307_09620 [QJR63840.1]
PL10 (2): GN307_17380 (fragment) [QJR65221.1]; GN307_03495 [QJR62731.1]
PL10+CE8 (1): GN307_21930 (PelA) [QJR66036.1]
PL11 (3): GN307_17355 [QJR65217.1]; GN307_17520 [QJR65247.1]; GN307_17420 [QJR66312.1]
PL26 (1): GN307_17410 [QJR65227.1]
PL40 (1): GN307_17120 [QJR65179.1]
PL42 (1): neuraminidase [QJR65533.1]
CE4 (2): GN307_21380 [QJR65933.1]; GN307_21855 [QJR66024.1]
CE7 (2): GN307_00730 [QJR62230.1]; GN307_14470 [QJR66286.1]
CE8 (2): GN307_03400 [QJR62714.1]; GN307_22160 [QJR66075.1]
CE9 (2): GN307_16260 (NagA) [QJR65021.1]; GN307_16830 (NagA) [QJR65124.1]
CE11 (1): GN307_17050 [QJR65165.1]
CE12 (2): GN307_17550 [QJR65253.1]; GN307_04615 [QJR66186.1]
CE12+CE12 (1): GN307_17415 [QJR66311.1]
CE12+CE8 (1): GN307_03505 [QJR62733.1]
CE15 (1): GN307_17515 [QJR65246.1]
CE19 (1): GN307_08975 [QJR63718.1]
CE20 (6): GN307_16295 [QJR65028.1]; GN307_08540 [QJR63639.1]; GN307_13820 [QJR64581.1]; GN307_14430 [QJR64683.1]; GN307_16665 [QJR65094.1]; GN307_19895 [QJR65663.1]
CEnc (1): GN307_03445 [QJR66174.1]
CBM20+GH77 (1): GN307_00965 [QJR62275.1]
CBM50 (1): GN307_18970 [QJR65494.1]
CBM50+CBM50+CBM50 (1): GN307_10325 [QJR63965.1]
CBM62 (1): GN307_16860 [QJR65129.1]
CBM93+GH33 (1): GN307_16310 [QJR65031.1]
CBMnc (2): GN307_15845 [QJR64941.1]; GN307_16870 [QJR65131.1]